Gluconeogenesis in Algoriphagus chordae

Class: Carbohydrate biosynthesis. Proteins placed by automatic annotation (unreviewed entries).

Member: glucose-6-phosphate isomerase (EC 5.3.1.9). Genes: pgi (LV85_04201, A0A2W7QT21)
  alpha-D-glucose 6-phosphate = beta-D-fructose 6-phosphate [RHEA:11816]
Member: triose-phosphate isomerase (EC 5.3.1.1). Genes: tpiA (LV85_00356, A0A2W7RIE4)
  D-glyceraldehyde 3-phosphate = dihydroxyacetone phosphate [RHEA:18585]
Member: phosphoenolpyruvate carboxykinase (ATP) (EC 4.1.1.49). Genes: pckA (LV85_01448, A0A2W7RIB5)
  oxaloacetate + ATP = phosphoenolpyruvate + ADP + CO2 [RHEA:18617]
